One subsystem of Path2Models BMID000000141993, a genome-scale metabolic model of Rhodococcus opacus (strain B4): 1 reaction.
The model assigns no subsystems; reactions are grouped by the KEGG pathway of their KEGG reaction, so a group may be only a fragment of its pathway. Arrows are two-way because the pipeline did not curate directions.

- H(+) + (2E,6E)-farnesal + NADPH <-> (2E,6E)-farnesol + NADP(+) in the intracellular. 2-trans,6-trans-farnesol:NADP+ 1-oxidoreductase (EC 1.1.1.216), no gene assigned. KEGG R03264.

Subsystem: Insect hormone biosynthesis